Pathway: Glutathione metabolism - Actinobacteria bacterium
KEGG pathway abai00480
Organism: Actinobacteria bacterium (Prokaryotes > Bacteria > Actinomycetota > unclassified Actinomycetes)
Projected from a reference pathway through KEGG orthologs, so not all of it need apply to this organism.
Only part of this genome's gene assignments is listed here.
Class: Metabolism > Metabolism of other amino acids

Reactions
Glutathione => Glutathione disulfide. Hydrogen peroxide + 2 Glutathione <=> Glutathione disulfide + 2 H2O (R00274, EC 1.11.1.9). Catalysed by glutathione peroxidase: IMCC26256_11856.
Cys-Gly => Glycine + L-Cysteine. Cys-Gly + H2O <=> L-Cysteine + Glycine (R00899, EC 3.4.11.1). Catalysed by leucyl aminopeptidase: IMCC26256_111932.
RX + Glutathione => R-S-Glutathione. RX + Glutathione <=> Halide + R-S-Glutathione (R03522, EC 2.5.1.18). Catalysed by glutathione S-transferase: IMCC26256_111424.
R-S-Cysteinylglycine => S-Substituted L-cysteine + Glycine. R-S-Cysteinylglycine + H2O <=> S-Substituted L-cysteine + Glycine (R04951, EC 3.4.11.1). Catalysed by leucyl aminopeptidase: IMCC26256_111932.
NADP+ => NADPH. Isocitrate + NADP+ <=> 2-Oxoglutarate + CO2 + NADPH + H+ (R00267, EC 1.1.1.42). Catalysed by isocitrate dehydrogenase: IMCC26256_112039.
